pyridoxal 5'-phosphate biosynthesis II

Organism: Sphagnum fallax
Source: SfallaxCyc enzyme list, placed on PMN pathways by enzyme name (computationally predicted pathway/genome database)

Identifier: PWY-6466
Synonyms: vitamin B6 biosynthesis
Pathway class: Vitamin B6 Biosynthesis
Linked pathways: pyridoxal 5'-phosphate -> 4-amino-2-methyl-5-diphosphomethylpyrimidine biosynthesis II; D-glyceraldehyde 3-phosphate -> Glycolysis; D-ribose 5-phosphate -> pentose phosphate pathway (non-oxidative branch); L-glutamine -> L-glutamine biosynthesis I
Evidence in the reference record: experimental
References: PMID 20919991, 15771487, 16157873, 19523954, 14764090, 12271461, 12649274, 9791124

Summary (from the reference record of this pathway):
Pyridoxal-5'-phosphate (PLP, vitamin B6) is an essential cofactor in all living systems [PMID 7748903]. It plays an important role in amino acid and carbohydrate metabolism and has also been implicated in singlet oxygen resistance [PMID 11701851]. Some anaerobic bacteria, such as E. coli, synthsize pyridoxal 5'-phosphate from D-erythrose-4-phosphate and 1-deoxy-D-xylulose 5-phosphate in a multistep pathway, as described in pyridoxal 5'-phosphate biosynthesis I in MetaCyc. However, most bacteria, as well as archaebacteria, fungi, and plants synthesize PLP in a single complex reaction, as described in here. The reaction is catalyzed by the pyridoxal 5'-phosphate synthase complex, a dimeric complex that includes two different subunits [PMID 16030023]. The glutamine hydrolase subunit (encoded by pdxT) catalyzes the hydrolysis of L-glutamine, producing L-glutamate and ammonia [PMID 14585832]. The ammonia is not released from the enzyme - instead, it is channeled to the active site of the synthase subunit (pdxS) by a 100Å tunnel. The synthase subunit (Pdx1, pdxS) condenses the ammonium with D-ribose-5-phosphate and D-glyceraldehyde-3-phosphate in a complex series of reactions and produces pyridoxal 5'-phosphate [PMID 18271580]. The purified proteins have been used in vitro in a reconstituted system [PMID 15771487], and a detailed model for the enzyme's mechanism has been suggested [PMID 17189272, 18271580, 18260082, 18516049].

Reactions in order:
1. aldehydo-D-ribose 5-phosphate + D-glyceraldehyde 3-phosphate + L-glutamine => H+ + pyridoxal 5'-phosphate + L-glutamate + phosphate + 3 H2O (EC 4.3.3.6; RXN-11322)
   enzyme: pyridoxal 5'-phosphate synthase, encoded by Sphfalx06G054700, Sphfalx06G054800, Sphfalx01G029200, Sphfalx01G150000, Sphfalx01G201200, Sphfalx02G159100, Sphfalx09G049700, Sphfalx10G039800, Sphfalx12G010800, Sphfalx19G064300

Genes (10): Sphfalx06G054700, Sphfalx06G054800, Sphfalx01G029200, Sphfalx01G150000, Sphfalx01G201200, Sphfalx02G159100, Sphfalx09G049700, Sphfalx10G039800, Sphfalx12G010800, Sphfalx19G064300
